Organism: Pedobacter changchengzhani. Proteins placed by automatic annotation (unreviewed entries).

Sub-pathway: phosphatidylethanolamine from CDP-diacylglycerol
Step 2 of 2: phosphatidylserine decarboxylase (EC 4.1.1.65). Genes: psd (EZJ43_04330, A0A4R5MNF0)
  a 1,2-diacyl-sn-glycero-3-phospho-L-serine + H(+) = a 1,2-diacyl-sn-glycero-3-phosphoethanolamine + CO2 [RHEA:20828]

Pathway: phosphatidylethanolamine biosynthesis (phospholipid metabolism) in Pedobacter changchengzhani.
